A KEGG organism pathway
Organism: Paenibacillus beijingensis (Prokaryotes > Bacteria > Bacilli > Paenibacillus)
Projected from a reference pathway through KEGG orthologs, so not all of it need apply to this organism.

## Interactions and regulation (reference wiring, genes placed by orthology)
  VN24_18015 [iscS]/VN24_19450 [iscS] activates VN24_10795 [TST].
  VN24_17140 [moaX] binds VN24_01930 [moeB]/VN24_17135 [moeB]/VN24_07800 [moeZR].
  VN24_17140 [moaX] activates VN24_17140 [moaX].
  VN24_18015 [iscS]/VN24_19450 [iscS] activates VN24_01930 [moeB]/VN24_17135 [moeB]/VN24_07800 [moeZR].
  VN24_18015 [iscS]/VN24_19450 [iscS] activates VN24_19455 [thiI].

## Genes
  VN24_18015: cysteine desulfurase [K04487; EC 2.8.1.7]
  VN24_19450: cysteine desulfurase [K04487; EC 2.8.1.7]
  VN24_10795: 3-mercaptopyruvate sulfurtransferase [K01011; EC 2.8.1.1, 2.8.1.2]
  VN24_18005: thiouridylase [K00566; EC 2.8.1.13]
  VN24_18280: molybdenum cofactor biosynthesis protein A [K03639; EC 4.1.99.22]
  VN24_17140: molybdopterin converting factor [K21142; EC 2.8.1.12]
  VN24_01930: hypothetical protein [K21029; EC 2.7.7.80]
  VN24_17135: thiamine biosynthesis protein ThiF [K21029; EC 2.7.7.80]
  VN24_07800: molybdenum cofactor biosynthesis protein MoeB [K21147; EC 2.7.7.80, 2.7.7.-, 2.8.1.11, 2.8.1.-]
  moaC (VN24_03985): molybdenum cofactor biosynthesis protein MoaC [K03637; EC 4.6.1.17]
  VN24_03980: molybdenum cofactor biosynthesis protein [K03831; EC 2.7.7.75]
  VN24_19455: thiamine biosynthesis protein ThiI [K03151; EC 2.8.1.4]

This pathway is Sulfur relay system - Paenibacillus beijingensis.
KEGG pathway pbj04122
Class: Genetic Information Processing > Folding, sorting and degradation

Ubiquitin and ubiquitin-like proteins (Ubls) are signalling messengers that control many cellular functions, such as cell proliferation, apoptosis, and DNA repair. It is suggested that Ub-protein modification evolved from prokaryotic sulfurtransfer systems. Molybdenum cofactor (Moco) and thiamin are sulfur-containing cofactors whose biosynthesis includes a key sulfur transfer step that uses unique sulfur carrier proteins, MoaD and ThiS. Ubiquitin, MoaD, and ThiS are all structurally related proteins whose C-termini are activated through adenylation by homologous E1-like enzymes. s2T biosynthesis may share similar chemistry with Moco and thiamin synthesis. In Saccharomyces cerevisiae, Urm1 and Uba4 function as part of a ubl protein conjugation system, though they have sequence homology to bacterial sulfur-transfer enzymes and the ability to function in sulfur transfer.
